# Pinene, camphor and geraniol degradation - Herminiimonas arsenicoxydans
KEGG pathway har00907
Organism: Herminiimonas arsenicoxydans (Prokaryotes > Bacteria > Betaproteobacteria > Herminiimonas)
The steps and any description are KEGG's general ones. This genome's genes are matched to them by orthology.
Class: Metabolism > Metabolism of terpenoids and polyketides

[Reactions]
3-Hydroxy-3-(4-methylpent-3-en-1-yl)glutaryl-CoA => 7-Methyl-3-oxo-6-octenoyl-CoA. 3-Hydroxy-3-(4-methylpent-3-en-1-yl)glutaryl-CoA <=> 7-Methyl-3-oxo-6-octenoyl-CoA + Acetate (R08090, EC 4.1.3.4). Catalysed by hydroxymethylglutaryl-CoA lyase: mvaB (HEAR0103).
7-Methyl-3-oxo-6-octenoyl-CoA => 5-Methylhex-4-enoyl-CoA. 7-Methyl-3-oxo-6-octenoyl-CoA + CoA <=> 5-Methylhex-4-enoyl-CoA + Acetyl-CoA (R08091, EC 2.3.1.16). Catalysed by acetyl-CoA acyltransferase: fadA (HEAR2836).
(2E)-5-Methylhexa-2,4-dienoyl-CoA => 3-Hydroxy-5-methylhex-4-enoyl-CoA. (2E)-5-Methylhexa-2,4-dienoyl-CoA + H2O <=> 3-Hydroxy-5-methylhex-4-enoyl-CoA (R08093, EC 4.2.1.17). Catalysed by enoyl-CoA hydratase: ech (HEAR0207).
5-Methyl-3-oxo-4-hexenoyl-CoA => 3-Methylcrotonyl-CoA. 5-Methyl-3-oxo-4-hexenoyl-CoA + CoA <=> 3-Methylcrotonyl-CoA + Acetyl-CoA (R08095, EC 2.3.1.16). Catalysed by acetyl-CoA acyltransferase: fadA.
cis-2-Methyl-5-isopropylhexa-2,5-dienoyl-CoA => 3-Hydroxy-2,6-dimethyl-5-methylene-heptanoyl-CoA. cis-2-Methyl-5-isopropylhexa-2,5-dienoyl-CoA + H2O <=> 3-Hydroxy-2,6-dimethyl-5-methylene-heptanoyl-CoA (R06411, EC 4.2.1.17). Catalysed by enoyl-CoA hydratase: ech.
trans-2-Methyl-5-isopropylhexa-2,5-dienoyl-CoA => 3-Hydroxy-2,6-dimethyl-5-methylene-heptanoyl-CoA. trans-2-Methyl-5-isopropylhexa-2,5-dienoyl-CoA + H2O <=> 3-Hydroxy-2,6-dimethyl-5-methylene-heptanoyl-CoA (R06412, EC 4.2.1.17). Catalysed by enoyl-CoA hydratase: ech.
